Organism: Sphaerochaeta pleomorpha Grapes, genome GCF_000236685.1 (Spirochaetota); 11 of 11 orthologous groups of one pathway present.

- PrsA, Phosphoribosylpyrophosphate synthetase (COG0462; EC 2.7.6.1): SPIGRAPES_RS14530 (WP_041384724.1, 430 aa)
- HisG, ATP phosphoribosyltransferase (COG0040; EC 2.4.2.17): SPIGRAPES_RS06475 (WP_014269966.1, 287 aa)
- HisI2, Phosphoribosyl-ATP pyrophosphohydrolase (COG0140; EC 3.6.1.31): SPIGRAPES_RS06440 (WP_014269959.1, 202 aa)
- HisI1, Phosphoribosyl-AMP cyclohydrolase (COG0139; EC 3.5.4.19): SPIGRAPES_RS06440 (WP_014269959.1, 202 aa)
- HisA, Phosphoribosylformimino-5-aminoimidazole carboxamide ribonucleotide (ProFAR) isomerase (COG0106; EC 5.3.1.16): SPIGRAPES_RS06450 (WP_041384498.1, 245 aa)
- HisF, Imidazole glycerol-phosphate, synthase subunit (COG0107; EC 4.3.2.10): SPIGRAPES_RS06445 (WP_014269960.1, 260 aa)
- HisH, Imidazole glycerol-phosphate synthase, glutamine amidotransferase subunit (COG0118; EC 4.3.2.10): SPIGRAPES_RS06455 (WP_014269962.1, 197 aa)
- HisB2, Imidazole glycerol-phosphate dehydratase (COG0131; EC 4.2.1.19): SPIGRAPES_RS06460 (WP_014269963.1, 385 aa)
- HisB1/GmhB, Histidinol phosphatase, HAD superfamily (COG0241; EC 3.1.3.15): SPIGRAPES_RS06460 (WP_014269963.1, 385 aa)
- HIS2, Histidinol phosphatase, PHP family (COG1387; EC 3.1.3.15): SPIGRAPES_RS06690 (WP_014270010.1, 281 aa)
- HisD, Histidinol dehydrogenase (COG0141; EC 1.1.1.23): SPIGRAPES_RS06470 (WP_014269965.1, 435 aa)

Pathway or system: Histidine biosynthesis.
